A KEGG organism pathway
Organism: Pectinophora gossypiella (pink bollworm) (Eukaryotes > Animals > Insects > Lepidoptera)
The steps and any description are KEGG's general ones. This genome's genes are matched to them by orthology.

## Reaction sequence 1
1) sn-Glycerol 3-phosphate => 1-Acyl-sn-glycerol 3-phosphate. sn-Glycerol 3-phosphate + Acyl-CoA <=> 1-Acyl-sn-glycerol 3-phosphate + CoA (R00851, EC 2.3.1.15). Catalysed by glycerol-3-phosphate O-acyltransferase 1/2: mino (126377013); glycerol-3-phosphate O-acyltransferase 3/4: Gpat4 (126379036).
2) 1-Acyl-sn-glycerol 3-phosphate => Phosphatidate. Phosphatidate + CoA <=> 1-Acyl-sn-glycerol 3-phosphate + Acyl-CoA (R02241, EC 2.3.1.51). Catalysed by lysophosphatidate acyltransferase: 126381774, Agpat1 (126382037); lysocardiolipin and lysophospholipid acyltransferase: 126371286; lysophospholipid acyltransferase 1/2: oys (126369049); lysophosphatidic acid acyltransferase / lysophosphatidylinositol acyltransferase: 126367067.
3) Phosphatidate => 1,2-Diacyl-sn-glycerol. Phosphatidate + H2O <=> 1,2-Diacyl-sn-glycerol + Orthophosphate (R02239, EC 3.1.3.4). Catalysed by phospholipid phosphatase: 126374192, 126374195, 126374212, 126374411, 126374419, 126374429; phosphatidate phosphatase LPIN: Lpin (126376890); diacylglycerol diphosphate phosphatase / phosphatidate phosphatase: 126378966, 126380425.
4) 1,2-Diacyl-sn-glycerol => Triacylglycerol. Triacylglycerol + CoA <=> 1,2-Diacyl-sn-glycerol + Acyl-CoA (R02251, EC 2.3.1.20). Catalysed by diacylglycerol O-acyltransferase 1: mdy (126366163).

## Reaction sequence 2
1) Triacylglycerol => 1,2-Diacyl-sn-glycerol. Triacylglycerol + H2O <=> 1,2-Diacyl-sn-glycerol + Fatty acid (R02250, EC 3.1.1.3). Catalysed by pancreatic triacylglycerol lipase: 126367155, 126381729.
2) 1,2-Diacyl-sn-glycerol => 1-Acylglycerol. 1,2-Diacyl-sn-glycerol + H2O <=> 1-Acylglycerol + Fatty acid (R02687, EC 3.1.1.3). Catalysed by pancreatic triacylglycerol lipase: 126367155, 126381729.
3) 1-Acylglycerol => Glycerol. 1-Acylglycerol + H2O <=> Glycerol + Fatty acid (R01351, EC 3.1.1.23). Catalysed by abhydrolase domain-containing protein 16A: 126379830.

## Further reactions
- Glycerol => sn-Glycerol 3-phosphate. ATP + Glycerol <=> ADP + sn-Glycerol 3-phosphate (R00847, EC 2.7.1.30). Catalysed by glycerol kinase: Gk-2 (126367421), Gk2 (126378074), Gk1 (126380693).
- 1-Acylglycerol => 1-Acyl-sn-glycerol 3-phosphate. ATP + 1-Acylglycerol <=> ADP + 1-Acyl-sn-glycerol 3-phosphate (R02757, EC 2.7.1.94). Catalysed by acylglycerol kinase: Mulk (126368437).
- 1-Acylglycerol => 1,2-Diacyl-sn-glycerol. Acyl-CoA + 1-Acylglycerol <=> CoA + 1,2-Diacyl-sn-glycerol (R03755, EC 2.3.1.22). Catalysed by 2-acylglycerol O-acyltransferase 2: 126369683; DGAT1/2-independent enzyme synthesizing storage lipids: 126376587.
- 1,2-Diacyl-sn-glycerol => Phosphatidate. ATP + 1,2-Diacyl-sn-glycerol <=> ADP + Phosphatidate (R02240, EC 2.7.1.107). Catalysed by diacylglycerol kinase (ATP): rdgA (126366447), Dgkepsilon (126369035), 126370037, Dgk (126378352), 126382060.
- 1-Acylglycerol => 1,2-Diacyl-sn-glycerol. 2,3-Dehydroacyl-CoA + 1-Acylglycerol <=> CoA + 1,2-Diacyl-sn-glycerol (R03756, EC 2.3.1.22). Catalysed by 2-acylglycerol O-acyltransferase 2: 126369683; DGAT1/2-independent enzyme synthesizing storage lipids: 126376587.
- Glycerol <=> D-Glyceraldehyde. Glycerol + NAD+ <=> D-Glyceraldehyde + NADH + H+ (R01036, EC 1.1.1.21). Catalysed by aldehyde reductase: 126368961, 126378788, 126378951.
- D-Glyceraldehyde <=> D-Glycerate. D-Glyceraldehyde + NAD+ + H2O <=> D-Glycerate + NADH + H+ (R01752, EC 1.2.1.3). Catalysed by aldehyde dehydrogenase (NAD+): 126368427, 126368428, Aldh (126370553); aldehyde dehydrogenase family 7 member A1: Aldh7A1 (126367782).
- D-Glycerate => 2-Phospho-D-glycerate. D-Glycerate + ATP <=> 2-Phospho-D-glycerate + ADP (R08572, EC 2.7.1.165). Catalysed by glycerate 2-kinase: 126377098.
- Glycerol <=> D-Glyceraldehyde. Glycerol + NADP+ <=> D-Glyceraldehyde + NADPH + H+ (R01041, EC 1.1.1.2, 1.1.1.21). Catalysed by alcohol dehydrogenase (NADP+): 126374800, 126374822; aldehyde reductase: 126368961, 126378788, 126378951.

This pathway is Glycerolipid metabolism - Pectinophora gossypiella (pink bollworm).
KEGG pathway pgw00561
Class: Metabolism > Lipid metabolism

## Modules complete in this genome
- Acylglycerol degradation (M00098)
- Triacylglycerol biosynthesis (M00089)
